Organism: Thermosynechococcus sichuanensis E542. Proteins placed by automatic annotation (unreviewed entries).

Sub-pathway: chorismate from D-erythrose 4-phosphate and phosphoenolpyruvate
Step 1 of 7: 3-deoxy-7-phosphoheptulonate synthase (EC 2.5.1.54). Genes: D3A95_11910 (A0A3B7MGE7)
  D-erythrose 4-phosphate + phosphoenolpyruvate + H2O = 7-phospho-2-dehydro-3-deoxy-D-arabino-heptonate + phosphate [RHEA:14717]
Step 2 of 7: 3-dehydroquinate synthase (EC 4.2.3.4). Genes: aroB (D3A95_03585, A0A7D6J1K0)
  7-phospho-2-dehydro-3-deoxy-D-arabino-heptonate = 3-dehydroquinate + phosphate [RHEA:21968]
Step 3 of 7: 3-dehydroquinate dehydratase (EC 4.2.1.10). Genes: aroQ (D3A95_08590, A0A7D6IMQ3)
  3-dehydroquinate = 3-dehydroshikimate + H2O [RHEA:21096]
Step 5 of 7: shikimate kinase (EC 2.7.1.71). Genes: aroK (D3A95_04085, A0A3B7MKD7)
  shikimate + ATP = 3-phosphoshikimate + ADP + H(+) [RHEA:13121]
Step 6 of 7: 3-phosphoshikimate 1-carboxyvinyltransferase (EC 2.5.1.19). Genes: aroA (D3A95_05620, A0A3B7MEG7)
  3-phosphoshikimate + phosphoenolpyruvate = 5-O-(1-carboxyvinyl)-3-phosphoshikimate + phosphate [RHEA:21256]
Step 7 of 7: chorismate synthase (EC 4.2.3.5). Genes: aroC (D3A95_06855, A0A7D6IMJ7)
  5-O-(1-carboxyvinyl)-3-phosphoshikimate = chorismate + phosphate [RHEA:21020]

Pathway: chorismate biosynthesis (metabolic intermediate biosynthesis) in Thermosynechococcus sichuanensis E542.
